Organism: Kolteria novifilia. Proteins placed by automatic annotation (unreviewed entries).

Sub-pathway: D-glyceraldehyde 3-phosphate and glycerone phosphate from D-glucose
Step 2 of 4: glucose-6-phosphate isomerase (EC 5.3.1.9). Genes: pgi (Pan216_05290, A0A518AY93)
  alpha-D-glucose 6-phosphate = beta-D-fructose 6-phosphate [RHEA:11816]
Step 3 of 4: diphosphate--fructose-6-phosphate 1-phosphotransferase (EC 2.7.1.90). Genes: pfkA (Pan216_13860, A0A518B0N2), pfp_1 (Pan216_39630, A0A518B7Y2)
  beta-D-fructose 6-phosphate + diphosphate = beta-D-fructose 1,6-bisphosphate + phosphate + H(+) [RHEA:13613]
Step 3 of 4: 6-phosphofructokinase (EC 2.7.1.11). Genes: pfp_2 (Pan216_53770, A0A518BC07)
  beta-D-fructose 6-phosphate + ATP = beta-D-fructose 1,6-bisphosphate + ADP + H(+) [RHEA:16109]

Sub-pathway: D-glyceraldehyde 3-phosphate from glycerone phosphate
Step 1 of 1: triose-phosphate isomerase (EC 5.3.1.1). Genes: tpiA (Pan216_15000, A0A518B100)
  D-glyceraldehyde 3-phosphate = dihydroxyacetone phosphate [RHEA:18585]

Sub-pathway: pyruvate from D-glyceraldehyde 3-phosphate
Step 2 of 5: phosphoglycerate kinase (EC 2.7.2.3). Genes: pgk (Pan216_56450, A0A518BCX5)
  (2R)-3-phosphoglycerate + ATP = (2R)-3-phospho-glyceroyl phosphate + ADP [RHEA:14801]
Step 3 of 5: phosphoglycerate mutase (2,3-diphosphoglycerate-dependent) (EC 5.4.2.11); phosphoglycerate mutase (2,3-diphosphoglycerate-independent) (EC 5.4.2.12). Genes: gpmI (Pan216_58290, A0A518BD91)
  (2R)-2-phosphoglycerate = (2R)-3-phosphoglycerate [RHEA:15901]
Step 4 of 5: phosphopyruvate hydratase (EC 4.2.1.11). Genes: eno (Pan216_36870, A0A518B769)
  (2R)-2-phosphoglycerate = phosphoenolpyruvate + H2O [RHEA:10164]
Step 5 of 5: pyruvate kinase (EC 2.7.1.40). Genes: pyk (Pan216_08790, A0A518AZB2)
  pyruvate + ATP = phosphoenolpyruvate + ADP + H(+) [RHEA:18157]

Pathway: glycolysis (carbohydrate degradation) in Kolteria novifilia.
